Styrene degradation - Altererythrobacter sp. B11
KEGG pathway alb00643
Organism: Altererythrobacter sp. B11 (Prokaryotes > Bacteria > Alphaproteobacteria > Altererythrobacter)
The steps and any description are KEGG's general ones. This genome's genes are matched to them by orthology.
Class: Metabolism > Xenobiotics biodegradation and metabolism

Reactions
4-Fumarylacetoacetate => Fumarate + Acetoacetate. Acetoacetate + Fumarate <=> 4-Fumarylacetoacetate + H2O (R01364, EC 3.7.1.2). Catalysed by fumarylacetoacetate (FAA) hydrolase: AEB_P0941.
Acrylamide => Acrylic acid. Acrylic acid + Ammonia <=> Acrylamide + H2O (R05551, EC 3.5.1.4). Catalysed by amidase: AEB_P0155.
Phenylacetaldehyde => Phenylacetic acid. Phenylacetaldehyde + NAD+ + H2O <=> Phenylacetic acid + NADH + H+ (R02536, EC 1.2.1.39). Catalysed by phenylacetaldehyde dehydrogenase: AEB_P0931, AEB_P2410, AEB_P0230.
2-Phenylacetamide => Phenylacetic acid. 2-Phenylacetamide + H2O <=> Phenylacetic acid + Ammonia (R02540, EC 3.5.1.4). Catalysed by amidase: AEB_P0155.
